A KEGG organism pathway
Organism: Geoalkalibacter subterraneus (Prokaryotes > Bacteria > Thermodesulfobacteriota > Geoalkalibacter)
The steps and any description are KEGG's general ones. This genome's genes are matched to them by orthology.

## Interactions and regulation (reference wiring, genes placed by orthology)
- GSUB_04080 [glrK] activates GSUB_04090 [glrR] by phosphorylation.

## Genes
- GSUB_07050: RNA-binding protein [K03666]
- GSUB_12505: anthranilate synthase [K01657; EC 4.1.3.27]
- GSUB_12500: anthranilate synthase component II [K01658; EC 4.1.3.27]
- GSUB_11750: phospho-2-dehydro-3-deoxyheptonate aldolase [K01626; EC 2.5.1.54]
- GSUB_04080: hypothetical protein [K07711; EC 2.7.13.3]
- GSUB_04090: response regulator GlrR [K07715]
- GSUB_16925: hypothetical protein [K02402]
- GSUB_11385: glutamate decarboxylase [K01580; EC 4.1.1.15]
- GSUB_13460: ABC transporter substrate-binding protein [K01999]
- GSUB_13340: ABC transporter permease [K01997]
- GSUB_13355: branched-chain amino acid ABC transporter permease [K01998]
- livG (GSUB_13360): leucine/isoleucine/valine transporter ATP-binding subunit [K01995]
- GSUB_09070: hypothetical protein [K10914]
- GSUB_07700: DeoR faimly transcriptional regulator [K11752; EC 3.5.4.26, 1.1.1.193]
- GSUB_06500: RND transporter [K18139]
- GSUB_10710: peptide-binding protein [K02035]
- GSUB_08810: ABC transporter permease [K02033]
- GSUB_10705: diguanylate cyclase [K02033]
- GSUB_08805: ABC transporter permease [K02034]
- GSUB_10695: peptide ABC transporter permease [K02034]
- GSUB_05935: hypothetical protein [K02031]
- GSUB_08800: ABC transporter [K02031]
- GSUB_05930: hypothetical protein [K02032]
- GSUB_16430: hypothetical protein [K03217]
- GSUB_12715: preprotein translocase subunit SecE [K03073]
- GSUB_09415: preprotein translocase subunit SecG [K03075]
- GSUB_12550: preprotein translocase subunit SecY [K03076]
- GSUB_10835: preprotein translocase subunit YajC [K03210]
- GSUB_04490: preprotein translocase subunit SecA [K03070; EC 7.4.2.8]
- GSUB_12245: cell division protein FtsY [K03110]
- GSUB_13115: signal recognition particle [K03106; EC 3.6.5.4]

This pathway is Quorum sensing - Geoalkalibacter subterraneus.
KEGG pathway gsb02024
Class: Cellular Processes > Cellular community - prokaryotes
